Pathway: Atrazine degradation - Caballeronia insecticola
KEGG pathway buo00791
Organism: Caballeronia insecticola (Prokaryotes > Bacteria > Betaproteobacteria > Caballeronia)
Genes are placed on KEGG's reference pathway by orthology. The organism may not use every step.
Class: Metabolism > Xenobiotics biodegradation and metabolism

Reactions:
* Urea => CO2. Urea + H2O <=> CO2 + 2 Ammonia (R00131, EC 3.5.1.5). Catalysed by urease subunit alpha: BRPE64_ACDS21260; urease subunit beta: BRPE64_ACDS21250; urease subunit gamma: BRPE64_ACDS21240.
* Urea => Urea-1-carboxylate. ATP + Urea + HCO3- <=> ADP + Orthophosphate + Urea-1-carboxylate (R00774, EC 6.3.4.6). Catalysed by urea/guanidine carboxylase: BRPE64_CCDS00550.
* Urea-1-carboxylate => CO2. Urea-1-carboxylate + H2O <=> 2 CO2 + 2 Ammonia (R00005, EC 3.5.1.54). Catalysed by allophanate hydrolase: BRPE64_CCDS00560.
* Urea => HCO3-. Urea + 2 H2O <=> HCO3- + 2 Ammonia (R13420, EC 3.5.1.5). Catalysed by urease subunit alpha: BRPE64_ACDS21260; urease subunit beta: BRPE64_ACDS21250; urease subunit gamma: BRPE64_ACDS21240.
* 1-Carboxybiuret => Urea-1,3-dicarboxylate. 1-Carboxybiuret + H2O <=> Urea-1,3-dicarboxylate + Ammonia (R12333, EC 3.5.1.131). Catalysed by 1-carboxybiuret hydrolase: BRPE64_CCDS07460.
* ATP + Guanidine + HCO3- <=> ADP + Orthophosphate + Carboxyguanidine (R13626, EC 6.3.4.26). Catalysed by urea/guanidine carboxylase: BRPE64_CCDS00550.
* Carboxyguanidine + H2O <=> Urea-1-carboxylate + Ammonia (R13628, EC 3.5.1.140). Catalysed by carboxyguanidine deiminase: BRPE64_CCDS00520; carboxyguanidine deiminase: BRPE64_CCDS00530.

Compounds on the reference map, across all species:
CO2; Urea; Urea-1-carboxylate; Cyanamide; Atrazine; Hydroxyatrazine; N-Isopropylammelide; Cyanuric acid; Biuret; Deisopropylatrazine; Deisopropylhydroxyatrazine; N-Ethylammelide; Deethylatrazine; Deisopropyldeethylatrazine; Ammeline; Ammelide; 2-Chloro-4-hydroxy-6-amino-1,3,5-triazine; Melamine; Cyromazine; N-Cyclopropylammeline; N-Cyclopropylammelide; 1-Carboxybiuret; Urea-1,3-dicarboxylate
